Prion disease - Hipposideros armiger (great roundleaf bat)
KEGG pathway hai05020
Organism: Hipposideros armiger (great roundleaf bat) (Eukaryotes > Animals > Mammals > Chiroptera)
The steps and any description are KEGG's general ones. This genome's genes are matched to them by orthology.
Class: Human Diseases > Neurodegenerative disease

Prion diseases, also termed transmissible spongiform encephalopathies (TSEs), are a group of fatal neurodegenerative diseases that affect humans and a number of other animal species. The etiology of these diseases is thought to be associated with the conversion of a normal protein, PrPC, into an infectious, pathogenic form, PrPSc. The conversion is induced by prion infections (for example, variant Creutzfeldt-Jakob disease (vCJD), iatrogenic CJD, Kuru), mutations (familial CJD, Gerstmann-Straussler-Scheinker syndrome, fatal familial insomnia (FFI)) or unknown factors (sporadic CJD (sCJD)), and is thought to occur after PrPC has reached the plasma membrane or is re-internalized for degradation. The PrPSc form shows greater protease resistance than PrPC and accumulates in affected individuals, often in the form of extracellular plaques. Pathways that may lead to neuronal death comprise oxidative stress, regulated activation of complement, ubiquitin-proteasome and endosomal-lysosomal systems, synaptic alterations and dendritic atrophy, corticosteroid response, and endoplasmic reticulum stress. In addition, the conformational transition could lead to the lost of a beneficial activity of the natively folded protein, PrPC.

Interactions and regulation (reference wiring, genes placed by orthology)
* PRNP changes state to PRNP.
* PRNP binds NCAM1/109375393 [NCAM] and 109379100 [LAMC1].
* PRNP activates STIP1 and FYN.
* PRNP indirectly activates SOD1.
* PRNP indirectly inhibits BAX.
* STIP1 activates 3',5'-Cyclic AMP.
* 3',5'-Cyclic AMP activates PRKACB/PRKACA.
* PRNP binds 109379563 [HSPA5].
* Calcium cation activates PPP3CB group (PPP3CB, PPP3CC, PPP3CA, PPP3R1).
* PPP3CB group activates BAD by dephosphorylation.
* PRNP inhibits 109379563 [HSPA5].
* PRNP indirectly activates RYR3 group (RYR3, 109395341 [RYR1], 109373962 [RYR2], 109377479 [RYR2]) and ITPR1/ITPR3/109372316 [ITPR2].
* 109379563 [HSPA5] inhibits EIF2AK3.
* EIF2AK3 activates EIF2S1.
* EIF2S1 activates ATF4.
* ATF4 induces expression of DDIT3.
* 109377699 [CASP12] activates CASP3.
* PRNP inhibits CACNA1B group (CACNA1B, CACNA1C, CACNA1D, CACNA1F, CACNA1S).
* PRNP inhibits the complex of PSMA6 group (PSMA6, PSMA4, PSMA7, PSMA8, PSMA5, PSMA1, PSMA3, PSMB6, PSMB7, PSMB3, PSMB2, PSMB5, PSMB1, PSMB4, 109394924 [PSMA2], 109396829 [PSMA2], 109376413 [PSMA1]) + PSMC2 group (PSMC2, PSMC1, PSMC4, PSMC6, PSMC3, PSMC5, PSMD2, PSMD1, PSMD3, PSMD9, PSMD12, PSMD11, PSMD6, PSMD7, PSMD13, PSMD4, PSMD14, PSMD8, ADRM1, SEM1).
* APAF1 activates CASP9.
* CASP9 activates CASP3.
* CYCS/109393551 [CYC] activates CASP9.
* PRNP changes state to PRNP.
* PRNP changes state to PRNP.
* PRNP indirectly activates NOTCH1.
* PRNP activates CAV1/CAV2/CAV3.
* CAV1/CAV2/CAV3 activates FYN.
* FYN activates PIK3CA group (PIK3CA, PIK3CD, PIK3CB, PIK3R3, PIK3R2, PIK3R1).
* PIK3CA group activates PRKCD.
* PRKCD activates the complex of CYBB + CYBA + NCF1 + NCF2 + RAC1/RAC2 + NCF4.
* The complex of CYBB + CYBA + NCF1 + NCF2 + RAC1/RAC2 + NCF4 activates MAPK3/MAPK1.
* The complex of CYBB + CYBA + NCF1 + NCF2 + RAC1/RAC2 + NCF4 activates Hydrogen peroxide/Superoxide.
* MAPK3/MAPK1 activates CREB1 group (CREB1, ATF2, ATF4, CREB3L4, CREB3L2, CREB3L3, CREB3L1, CREB3, CREB5, ATF6B).
* CREB1 group induces expression of EGR1.
* EGR1 induces expression of CCL5.
* PRNP activates GSK3B and CSNK2A1/CSNK2A2/CSNK2B.
* CSNK2A1/CSNK2A2/CSNK2B inhibits KIF5C group (KIF5C, KIF5A, KIF5B, KLC3, KLC1, KLC4, KLC2) by phosphorylation.
* GSK3B inhibits KIF5C group by phosphorylation.

Genes
* SDHA (109371695): succinate dehydrogenase [ubiquinone] flavoprotein subunit, mitochondrial isoform X1 [K00234; EC 1.3.5.1]
* SDHB (109389410): succinate dehydrogenase [ubiquinone] iron-sulfur subunit, mitochondrial isoform X1 [K00235; EC 1.3.5.1]
* SDHC (109376939): succinate dehydrogenase (ubiquinone) cytochrome b560 subunit [K00236]
* SDHD (109388702): succinate dehydrogenase (ubiquinone) membrane anchor subunit [K00237]
* UQCRFS1 (109383030): cytochrome b-c1 complex subunit Rieske, mitochondrial [K00411; EC 7.1.1.8]
* CYTB (13539877): ubiquinol-cytochrome c reductase cytochrome b subunit [K00412]
* CYC1 (109375089): ubiquinol-cytochrome c reductase cytochrome c1 subunit [K00413]
* UQCRC1 (109378062): ubiquinol-cytochrome c reductase core subunit 1 [K00414]
* UQCRC2 (109386579): ubiquinol-cytochrome c reductase core subunit 2 [K00415]
* UQCRH (109373807): ubiquinol-cytochrome c reductase subunit 6 [K00416]
* UQCRB (109375035): ubiquinol-cytochrome c reductase subunit 7 [K00417]
* UQCRQ (109382559): ubiquinol-cytochrome c reductase subunit 8 [K00418]
* UQCR10 (109383101): ubiquinol-cytochrome c reductase subunit 9 [K00419]
* UQCR11 (109390610): ubiquinol-cytochrome c reductase subunit 10 [K00420]
* PIK3CA (109372681): phosphatidylinositol 4,5-bisphosphate 3-kinase catalytic subunit alpha isoform isoform X1 [K00922; EC 2.7.1.153]
* PIK3CD (109381238): phosphatidylinositol 4,5-bisphosphate 3-kinase catalytic subunit delta isoform [K00922; EC 2.7.1.153]
* PIK3CB (109394108): phosphatidylinositol 4,5-bisphosphate 3-kinase catalytic subunit beta isoform [K00922; EC 2.7.1.153]
* APAF1 (109382336): apoptotic protease-activating factor 1 isoform X1 [K02084]
* ATP8 (13539869): F-type H+-transporting ATPase subunit 8 [K02125]
* ATP6 (13539870): F-type H+-transporting ATPase subunit a [K02126]
* ATP5PB (109373539): F-type H+-transporting ATPase subunit b [K02127]
* ATP5MC1 (109380672): F-type H+-transporting ATPase subunit c [K02128]
* ATP5MC3 (109388748): F-type H+-transporting ATPase subunit c [K02128]
* 109389925: F-type H+-transporting ATPase subunit c [K02128]
* ATP5MC2 (109391870): F-type H+-transporting ATPase subunit c [K02128]
* 109372745: F-type H+-transporting ATPase subunit 6 [K02131]
* ATP5PF (109393096): F-type H+-transporting ATPase subunit 6 [K02131]
* ATP5F1B (109396868): ATP synthase subunit beta, mitochondrial [K02133; EC 7.1.2.2]
* ATP5F1D (109390622): F-type H+-transporting ATPase subunit delta [K02134]
* ATP5F1E (109380086): F-type H+-transporting ATPase subunit epsilon [K02135]
* 109396336: F-type H+-transporting ATPase subunit epsilon [K02135]
* ATP5F1C (109383785): F-type H+-transporting ATPase subunit gamma [K02136]
* 109394096: F-type H+-transporting ATPase subunit gamma [K02136]
* ATP5PO (109373244): F-type H+-transporting ATPase subunit O [K02137]
* 109379982: F-type H+-transporting ATPase subunit d [K02138]
* ATP5PD (109383753): F-type H+-transporting ATPase subunit d [K02138]
* BAD (109384256): bcl2-associated agonist of cell death [K02158]
* BAX (109391068): apoptosis regulator BAX [K02159]
* CASP3 (109395706): caspase-3 isoform X1 [K02187; EC 3.4.22.56]
* COX1 (13539867): cytochrome c oxidase subunit I [K02256; EC 7.1.1.9]
* COX2 (13539868): cytochrome c oxidase subunit 2 [K02261]
* COX3 (13539871): cytochrome c oxidase subunit 3 [K02262]
* COX4I1 (109378939): cytochrome c oxidase subunit 4 isoform 1, mitochondrial [K02263]
* COX5A (109396249): cytochrome c oxidase subunit 5a [K02264]
* COX5B (109392017): cytochrome c oxidase subunit 5b [K02265]
* COX6A1 (109386190): cytochrome c oxidase subunit 6A1, mitochondrial [K02266]
* COX6B2 (109373785): cytochrome c oxidase subunit 6B2 isoform X1 [K02267]
* COX7C (109381977): cytochrome c oxidase subunit 7c [K02272]
* COX8A (109384184): cytochrome c oxidase subunit 8 [K02273]
* NOTCH1 (109381350): neurogenic locus notch homolog protein 1 [K02599]
* PIK3R3 (109373811): phosphatidylinositol 3-kinase regulatory subunit gamma isoform X1 [K02649]
* PIK3R2 (109382484): phosphatidylinositol 3-kinase regulatory subunit beta [K02649]
* PIK3R1 (109395865): phosphatidylinositol 3-kinase regulatory subunit alpha isoform X1 [K02649]
* 109376413: proteasome subunit alpha type-1 [K02725; EC 3.4.25.1]
* PSMA1 (109388284): proteasome subunit alpha type-1 [K02725; EC 3.4.25.1]
* 109394924: proteasome subunit alpha type-2 [K02726; EC 3.4.25.1]
* 109396829: proteasome subunit alpha type-2-like [K02726; EC 3.4.25.1]
* PSMA3 (109383946): proteasome subunit alpha type-3 [K02727; EC 3.4.25.1]
* PSMA4 (109381509): proteasome subunit alpha type-4 [K02728; EC 3.4.25.1]
* PSMA5 (109375304): proteasome subunit alpha type-5 isoform X1 [K02729; EC 3.4.25.1]
* PSMA6 (109383874): proteasome subunit alpha type-6 [K02730; EC 3.4.25.1]
* PSMA7 (109380002): proteasome subunit alpha type-7 [K02731; EC 3.4.25.1]
* PSMA8 (109390102): proteasome subunit alpha type-7-like [K02731; EC 3.4.25.1]
* PSMB1 (109391707): proteasome subunit beta type-1 [K02732; EC 3.4.25.1]
* PSMB2 (109390459): proteasome subunit beta type-2 isoform X1 [K02734; EC 3.4.25.1]
* PSMB3 (109380799): proteasome subunit beta type-3 [K02735; EC 3.4.25.1]
* PSMB4 (109374391): proteasome subunit beta type-4 [K02736; EC 3.4.25.1]
* PSMB5 (109393600): proteasome subunit beta type-5 [K02737; EC 3.4.25.1]
* PSMB6 (109394697): proteasome subunit beta type-6 [K02738; EC 3.4.25.1]
* PSMB7 (109391352): proteasome subunit beta type-7 [K02739; EC 3.4.25.1]
* PSMD2 (109396643): 26S proteasome non-ATPase regulatory subunit 2 [K03028]
* PSMD4 (109372274): 26S proteasome non-ATPase regulatory subunit 4 [K03029]
* PSMD14 (109379869): 26S proteasome non-ATPase regulatory subunit 14 [K03030]
* PSMD8 (109395319): 26S proteasome non-ATPase regulatory subunit 8 [K03031]
* PSMD1 (109373947): 26S proteasome non-ATPase regulatory subunit 1 [K03032]
* PSMD3 (109380761): 26S proteasome non-ATPase regulatory subunit 3 [K03033]
* PSMD12 (109380331): 26S proteasome non-ATPase regulatory subunit 12 [K03035]
* PSMD11 (109385168): 26S proteasome non-ATPase regulatory subunit 11 isoform X1 [K03036]
* PSMD6 (109371536): 26S proteasome non-ATPase regulatory subunit 6 [K03037]
* PSMD7 (109390306): 26S proteasome non-ATPase regulatory subunit 7 [K03038]
* PSMD13 (109378084): 26S proteasome non-ATPase regulatory subunit 13 isoform X1 [K03039]
* PSMC2 (109389526): 26S protease regulatory subunit 7 [K03061]
* PSMC1 (109382668): 26S protease regulatory subunit 4 isoform X1 [K03062]
* PSMC4 (109374866): 26S protease regulatory subunit 6B [K03063]
* PSMC6 (109384258): 26S protease regulatory subunit 10B [K03064]
* PSMC3 (109390170): 26S protease regulatory subunit 6A [K03065]
* PSMC5 (109380274): 26S protease regulatory subunit 8 [K03066]
* GSK3B (109388396): glycogen synthase kinase-3 beta isoform X1 [K03083; EC 2.7.11.26]
* CSNK2A1 (109384437): casein kinase II subunit alpha isoform X1 [K03097; EC 2.7.11.1]
* CSNK2A2 (109394423): casein kinase II subunit alpha' [K03097; EC 2.7.11.1]
* CSNK2B (109373126): casein kinase II subunit beta [K03115]
* TNF (109373073): tumor necrosis factor isoform X1 [K03156]
* EIF2S1 (109382061): eukaryotic translation initiation factor 2 subunit 1 [K03237]
* 109373045: heat shock 70 kDa protein 1-like [K03283]
* HSPA1L (109373092): heat shock 70 kDa protein 1-like [K03283]
* 109373093: heat shock 70 kDa protein 1 [K03283]
* HSPA8 (109377184): heat shock cognate 71 kDa protein [K03283]
* 109388987: LOW QUALITY PROTEIN: heat shock cognate 71 kDa protein-like [K03283]
* ND1 (13539878): NADH dehydrogenase subunit 1 [K03878; EC 7.1.1.2]
* ND2 (13539866): NADH dehydrogenase subunit 2 [K03879; EC 7.1.1.2]
* ND3 (13539872): NADH dehydrogenase subunit 3 [K03880; EC 7.1.1.2]
* ND4 (13539874): NADH dehydrogenase subunit 4 [K03881; EC 7.1.1.2]
* ND4L (13539873): NADH dehydrogenase subunit 4L [K03882; EC 7.1.1.2]
* ND5 (13539875): NADH dehydrogenase subunit 5 [K03883; EC 7.1.1.2]
* ND6 (13539876): NADH dehydrogenase subunit 6 [K03884; EC 7.1.1.2]
* NDUFS1 (109388333): NADH-ubiquinone oxidoreductase 75 kDa subunit, mitochondrial [K03934; EC 7.1.1.2]
* NDUFS2 (109376934): NADH dehydrogenase [ubiquinone] iron-sulfur protein 2, mitochondrial [K03935; EC 7.1.1.2]
* NDUFS3 (109390210): NADH dehydrogenase [ubiquinone] iron-sulfur protein 3, mitochondrial [K03936; EC 7.1.1.2]
* 109378798: NADH dehydrogenase (ubiquinone) Fe-S protein 5 [K03938]
* NDUFS6 (109371698): NADH dehydrogenase (ubiquinone) Fe-S protein 6 [K03939]
* NDUFS7 (109390669): NADH dehydrogenase [ubiquinone] iron-sulfur protein 7, mitochondrial [K03940; EC 7.1.1.2]
* NDUFS8 (109389274): NADH dehydrogenase [ubiquinone] iron-sulfur protein 8, mitochondrial [K03941; EC 7.1.1.2]
* NDUFV1 (109384283): NADH dehydrogenase [ubiquinone] flavoprotein 1, mitochondrial [K03942; EC 7.1.1.2]
* NDUFV2 (109386635): NADH dehydrogenase [ubiquinone] flavoprotein 2, mitochondrial [K03943; EC 7.1.1.2]
* NDUFV3 (109395199): NADH dehydrogenase (ubiquinone) flavoprotein 3 [K03944]
* 109396584: NADH dehydrogenase (ubiquinone) flavoprotein 3 [K03944]
* NDUFA1 (109396222): NADH dehydrogenase (ubiquinone) 1 alpha subcomplex subunit 1 [K03945]
* NDUFA2 (109393404): NADH dehydrogenase (ubiquinone) 1 alpha subcomplex subunit 2 [K03946]
* NDUFA3 (109372468): NADH dehydrogenase (ubiquinone) 1 alpha subcomplex subunit 3 [K03947]
* 109378110: NADH dehydrogenase (ubiquinone) 1 alpha subcomplex subunit 3 [K03947]
* COXFA4L2 (109390738): NADH dehydrogenase (ubiquinone) 1 alpha subcomplex subunit 4 [K03948]
* COXFA4 (109393192): NADH dehydrogenase (ubiquinone) 1 alpha subcomplex subunit 4 [K03948]
* NDUFA7 (109396097): NADH dehydrogenase (ubiquinone) 1 alpha subcomplex subunit 7 [K03951]
* NDUFA8 (109374966): NADH dehydrogenase (ubiquinone) 1 alpha subcomplex subunit 8 [K03952]
* NDUFA9 (109392496): NADH dehydrogenase (ubiquinone) 1 alpha subcomplex subunit 9 [K03953]
* NDUFA10 (109374865): NADH dehydrogenase (ubiquinone) 1 alpha subcomplex subunit 10 [K03954]
* NDUFAB1 (109386531): NADH dehydrogenase (ubiquinone) 1 alpha/beta subcomplex 1, acyl-carrier protein [K03955]
* NDUFA11 (109388653): NADH dehydrogenase (ubiquinone) 1 alpha subcomplex subunit 11 [K03956]
* 109381611: NADH dehydrogenase (ubiquinone) 1 beta subcomplex subunit 1 [K03957]
* NDUFB1 (109382649): NADH dehydrogenase (ubiquinone) 1 beta subcomplex subunit 1 [K03957]
* 109393732: NADH dehydrogenase (ubiquinone) 1 beta subcomplex subunit 2 [K03958]
* NDUFB2 (109395593): NADH dehydrogenase (ubiquinone) 1 beta subcomplex subunit 2 [K03958]
* NDUFB3 (109379178): NADH dehydrogenase (ubiquinone) 1 beta subcomplex subunit 3 [K03959]
* NDUFB4 (109386929): NADH dehydrogenase (ubiquinone) 1 beta subcomplex subunit 4 [K03960]
* NDUFB5 (109372678): NADH dehydrogenase (ubiquinone) 1 beta subcomplex subunit 5 [K03961]
* NDUFB6 (109371522): NADH dehydrogenase (ubiquinone) 1 beta subcomplex subunit 6 [K03962]
* NDUFB7 (109394268): NADH dehydrogenase (ubiquinone) 1 beta subcomplex subunit 7 [K03963]
* NDUFB8 (109379579): NADH dehydrogenase (ubiquinone) 1 beta subcomplex subunit 8 [K03964]
* NDUFB9 (109383220): NADH dehydrogenase (ubiquinone) 1 beta subcomplex subunit 9 [K03965]
* NDUFB10 (109385936): NADH dehydrogenase (ubiquinone) 1 beta subcomplex subunit 10 [K03966]
* NDUFC1 (109394199): NADH dehydrogenase (ubiquinone) 1 subunit C1 [K03967]
* NDUFC2 (109371238): NADH dehydrogenase (ubiquinone) 1 subunit C2 [K03968]
* C1QA (109396736): complement C1q subcomponent subunit A isoform X1 [K03986]
* C1QB (109396733): complement C1q subcomponent subunit B [K03987]
* C1QC (109396734): complement C1q subcomponent subunit C [K03988]
* C5 (109385735): complement C5 [K03994]
* C6 (109374586): complement component C6 [K03995]
* C7 (109376173): complement component C7 [K03996]
* C8A (109377008): complement component C8 alpha chain [K03997]
* C8B (109377006): complement component C8 beta chain [K03998]
* C8G (109381704): complement component C8 gamma chain isoform X1 [K03999]
* C9 (109387068): complement component C9 [K04000]
* PRKACB (109385440): cAMP-dependent protein kinase catalytic subunit beta isoform X1 [K04345; EC 2.7.11.11]
* PRKACA (109394225): cAMP-dependent protein kinase catalytic subunit alpha isoform X1 [K04345; EC 2.7.11.11]
* PPP3CB (109372443): serine/threonine-protein phosphatase 2B catalytic subunit beta isoform isoform X1 [K04348; EC 3.1.3.16]
* PPP3CC (109375958): serine/threonine-protein phosphatase 2B catalytic subunit gamma isoform isoform X1 [K04348; EC 3.1.3.16]
* PPP3CA (109392365): serine/threonine-protein phosphatase 2B catalytic subunit alpha isoform isoform X1 [K04348; EC 3.1.3.16]
* MAPK3 (109385803): mitogen-activated protein kinase 3 isoform X1 [K04371; EC 2.7.11.24]
* MAPK1 (109394900): mitogen-activated protein kinase 1 [K04371; EC 2.7.11.24]
* ATF4 (109392248): cyclic AMP-dependent transcription factor ATF-4 [K04374]
* IL1A (109393526): interleukin-1 alpha [K04383]
* RAC1 (109380150): ras-related C3 botulinum toxin substrate 1 [K04392]
* CASP9 (109381302): caspase-9 isoform X1 [K04399; EC 3.4.22.62]
* 109377948: mitogen-activated protein kinase 10 [K04440; EC 2.7.11.24]
* MAPK8 (109392215): mitogen-activated protein kinase 8 isoform X1 [K04440; EC 2.7.11.24]
* MAPK9 (109392748): mitogen-activated protein kinase 9 [K04440; EC 2.7.11.24]
* MAPK14 (109395979): mitogen-activated protein kinase 14 isoform X1 [K04441; EC 2.7.11.24]
* MAPK13 (109395980): mitogen-activated protein kinase 13 isoform X1 [K04441; EC 2.7.11.24]
* MAPK12 (109396629): mitogen-activated protein kinase 12 isoform X1 [K04441; EC 2.7.11.24]
* MAPK11 (109396630): mitogen-activated protein kinase 11 isoform X1 [K04441; EC 2.7.11.24]
* ATF2 (109388738): cyclic AMP-dependent transcription factor ATF-2 isoform X1 [K04450]
* DDIT3 (109390744): DNA damage-inducible transcript 3 protein [K04452]
* IL1B (109393524): interleukin-1 beta isoform X1 [K04519]
* SOD1 (109393518): superoxide dismutase [Cu-Zn] [K04565; EC 1.15.1.1]
* 109377699: caspase-12-like isoform X1 [K04741; EC 3.4.22.-]
* CACNA1B (109382541): voltage-dependent N-type calcium channel subunit alpha-1B [K04849]
* CACNA1C (109388950): voltage-dependent L-type calcium channel subunit alpha-1C isoform X1 [K04850]
* CACNA1D (109395944): voltage-dependent L-type calcium channel subunit alpha-1D isoform X1 [K04851]
* CACNA1F (109374806): voltage-dependent L-type calcium channel subunit alpha-1F isoform X1 [K04853]
* CACNA1S (109380439): voltage-dependent L-type calcium channel subunit alpha-1S [K04857]
* ITPR1 (109395800): inositol 1,4,5-trisphosphate receptor type 1 [K04958]
* 109372316: inositol 1,4,5-triphosphate receptor type 2 [K04959]
* ITPR3 (109392407): inositol 1,4,5-trisphosphate receptor type 3 [K04960]
* 109395341: ryanodine receptor 1 [K04961]
* 109373962: ryanodine receptor 2 [K04962]
* 109377479: ryanodine receptor 2 [K04962]
* RYR3 (109373426): ryanodine receptor 3 [K04963]
* GRIN1 (109382502): glutamate receptor ionotropic, NMDA 1 [K05208]
* GRIN2A (109387184): glutamate receptor ionotropic, NMDA 2A [K05209]
* GRIN2B (109383120): glutamate receptor ionotropic, NMDA 2B [K05210]
* GRIN2C (109383627): glutamate receptor ionotropic, NMDA 2C [K05211]
* GRIN2D (109390975): glutamate receptor ionotropic, NMDA 2D [K05212]
* GRIN3A (109395037): glutamate receptor ionotropic, NMDA 3A [K05213]
* GRIN3B (109390640): glutamate receptor ionotropic, NMDA 3B isoform X1 [K05214]
* IL6 (109387871): interleukin-6 [K05405]
* PRNP (109383849): major prion protein [K05634]
* 109379100: laminin, gamma 1 [K05635]
* FYN (109384758): tyrosine-protein kinase Fyn isoform X1 [K05703; EC 2.7.10.2]
* VDAC1 (109382625): voltage-dependent anion-selective channel protein 1 isoform X1 [K05862]
* SLC25A5 (109374086): solute carrier family 25 (mitochondrial adenine nucleotide translocator), member 4/5/6/31 [K05863]
* SLC25A6 (109375563): ADP/ATP translocase 3 [K05863]
* 109390884: solute carrier family 25 (mitochondrial adenine nucleotide translocator), member 4/5/6/31 [K05863]
* SLC25A31 (109394950): ADP/ATP translocase 4 [K05863]
* SLC25A4 (109395862): ADP/ATP translocase 1 [K05863]
* CREB1 (109388316): cyclic AMP-responsive element-binding protein 1 isoform X1 [K05870]
* PRKCD (109395953): protein kinase C delta type isoform X1 [K06068; EC 2.7.11.13]
* PPP3R1 (109379237): calcineurin subunit B type 1 [K06268]
* CAV1 (109389343): caveolin-1 isoform X1 [K06278]
* 109375393: neural cell adhesion molecule 2 [K06491]
* NCAM1 (109394790): neural cell adhesion molecule 1 isoform X1 [K06491]
* ADRM1 (109380082): proteasomal ubiquitin receptor ADRM1 isoform X1 [K06691]
* PSMD9 (109386104): 26S proteasome regulatory subunit N4 [K06693]
* 109372617: LOW QUALITY PROTEIN: tubulin alpha-1B chain-like [K07374]
* 109373306: tubulin alpha-8 chain isoform X1 [K07374]
* 109376243: tubulin alpha-3 chain [K07374]
* TUBA4A (109380572): tubulin alpha-4A chain [K07374]
* TUBAL3 (109383793): tubulin alpha chain-like 3 [K07374]
* 109393211: tubulin alpha-8 chain [K07374]
* TUBB6 (109373562): tubulin beta [K07375]
* TUBB1 (109380084): tubulin beta [K07375]
* TUBB4B (109381920): tubulin beta [K07375]
* 109383597: tubulin beta [K07375]
* TUBB4A (109388642): tubulin beta [K07375]
* 109396590: tubulin beta [K07375]
* TUBB2B (109396598): tubulin beta [K07375]
* RAC2 (109394502): ras-related C3 botulinum toxin substrate 2 [K07860]
* CYBA (109389148): cytochrome b-245 light chain [K08009]
* NCF2 (109379131): neutrophil cytosol factor 2 isoform X1 [K08010]
* NCF1 (109384978): neutrophil cytosol factor 1 isoform X1 [K08011]
* NCF4 (109372385): neutrophil cytosol factor 4 [K08012]
* CYCS (109381354): cytochrome c [K08738]
* 109393551: cytochrome c [K08738]
* EIF2AK3 (109394047): eukaryotic translation initiation factor 2-alpha kinase 3 [K08860; EC 2.7.11.1]
* CREB5 (109381368): cyclic AMP-responsive element-binding protein 5 isoform X1 [K09047]
* CREB3L4 (109373471): cyclic AMP-responsive element-binding protein 3-like protein 4 isoform X1 [K09048]
* CREB3L2 (109388532): cyclic AMP-responsive element-binding protein 3-like protein 2 isoform X1 [K09048]
* CREB3L3 (109388636): cyclic AMP-responsive element-binding protein 3-like protein 3 isoform X1 [K09048]
* CREB3L1 (109390233): cyclic AMP-responsive element-binding protein 3-like protein 1 isoform X1 [K09048]
* CREB3 (109393756): cyclic AMP-responsive element-binding protein 3 [K09048]
* ATF6B (109373089): cyclic AMP-dependent transcription factor ATF-6 beta isoform X1 [K09049]
* EGR1 (109392461): early growth response protein 1 [K09203]
* 109379563: 78 kDa glucose-regulated protein [K09490; EC 5.6.1.10]
* STIP1 (109384312): stress-induced-phosphoprotein 1 [K09553]
* PPIF (109372639): peptidyl-prolyl cis-trans isomerase F, mitochondrial [K09565; EC 5.2.1.8]
* KIF5C (109384857): kinesin heavy chain [K10396; EC 5.6.1.3]
* KIF5A (109390739): kinesin heavy chain isoform X1 [K10396; EC 5.6.1.3]
* KIF5B (109392912): kinesin-1 heavy chain isoform X1 [K10396; EC 5.6.1.3]
* KLC3 (109374746): kinesin light chain 3 isoform X1 [K10407]
* KLC1 (109381025): kinesin light chain 1 isoform X1 [K10407]
* KLC4 (109382888): kinesin light chain 4 [K10407]
* KLC2 (109384228): kinesin light chain 2 [K10407]
* SEM1 (109393125): LOW QUALITY PROTEIN: 26S proteasome complex subunit DSS1 [K10881]
* NDUFB11 (109386471): NADH dehydrogenase (ubiquinone) 1 beta subcomplex subunit 11 [K11351]
* NDUFA13 (109382503): NADH dehydrogenase (ubiquinone) 1 alpha subcomplex subunit 13 [K11353]
* CCL5 (109373168): C-C motif chemokine 5 [K12499]
* CAV2 (109389345): caveolin-2 isoform X1 [K12958]
* CAV3 (109387266): caveolin-3 [K12959]
* VDAC2 (109372707): voltage-dependent anion-selective channel protein 2 isoform X1 [K15040]
* 109392355: voltage-dependent anion channel protein 2 [K15040]
* VDAC3 (109386288): voltage-dependent anion-selective channel protein 3 isoform X1 [K15041]
* MCU (109372784): calcium uniporter protein, mitochondrial [K20858]
* CYBB (109376547): cytochrome b-245 heavy chain [K21421; EC 1.-.-.-]
